Pyruvate fermentation in Exiguobacterium artemiae 255-15

Class: Fermentation. Proteins placed by automatic annotation (unreviewed entries).

Sub-pathway: formate from pyruvate
Step 1 of 1: formate C-acetyltransferase (EC 2.3.1.54). Genes: Exig_0607 (B1YK07)
  formate + acetyl-CoA = pyruvate + CoA [RHEA:11844]
